Organism: Malus domestica
Source: MapMan bin assignment (PLAZA 5.0)

Mannan synthase activities (12):
MD01G1236500, MD02G1245000, MD03G1133700, MD04G1004000, MD05G1144100, MD05G1144400, MD07G1071900, MD07G1309200, MD10G1143700, MD11G1156200, MD12G1016200, MD14G1014300

Mannan accessory protein (2):
MD09G1159500, MD17G1145700

Galactoglucomannan galactosyltransferase (6):
MD10G1201500, MD02G1188100, MD10G1201800, MD05G1219400, MD02G1188000, MD15G1298900

MapMan bin: Cell wall organisation > hemicellulose > heteromannan > biosynthesis
Identifier: 21.2.3.1
Parent bin: Cell wall organisation > hemicellulose > heteromannan
Child terms with annotated genes: Cell wall organisation > hemicellulose > heteromannan > biosynthesis > mannan synthase activities (12); Cell wall organisation > hemicellulose > heteromannan > biosynthesis > mannan biosynthesis accessory protein (2); Cell wall organisation > hemicellulose > heteromannan > biosynthesis > galactoglucomannan galactosyltransferase (MUCI10) (6)
